MapMan bin: Nucleotide metabolism > purines > salvage pathway > AMP deaminase activities > soluble AMP deaminase
Species: Ostreococcus lucimarinus
Database: MapMan bin assignment (Mercator4 X4, Ensembl Plants 39)
Identifier: 6.1.4.4.2
Parent bin: Nucleotide metabolism > purines > salvage pathway > AMP deaminase activities

Genes assigned to this bin (1):
- OSTLU_5107 (hypothetical protein)
